MapMan bin: DNA damage response > homologous recombination repair (HR) > BRCC DNA-damage response complex > component RAD51
Species: Acer truncatum
Database: MapMan bin assignment (PLAZA 5.0)
Identifier: 14.3.2.4
Parent bin: DNA damage response > homologous recombination repair (HR) > BRCC DNA-damage response complex

Genes assigned to this bin (1):
- Atru.chr7.1786
